Pantothenate and CoA biosynthesis - Amylolactobacillus amylophilus
KEGG pathway lah00770
Organism: Amylolactobacillus amylophilus (Prokaryotes > Bacteria > Bacilli > Amylolactobacillus)
Derived from the reference map by orthology, which does not show that the pathway is active here.
Class: Metabolism > Metabolism of cofactors and vitamins

Coenzyme A biosynthesis, pantothenate => CoA (module M00120, complete in this genome):
1. Pantothenate => D-4'-Phosphopantothenate. ATP + Pantothenate <=> ADP + D-4'-Phosphopantothenate (R03018, EC 2.7.1.33). Catalysed by type I pantothenate kinase: LA20533_05510.
2. D-4'-Phosphopantothenate => (R)-4'-Phosphopantothenoyl-L-cysteine. CTP + D-4'-Phosphopantothenate + L-Cysteine <=> CMP + Diphosphate + (R)-4'-Phosphopantothenoyl-L-cysteine (R04231, EC 6.3.2.5). Catalysed by phosphopantothenoylcysteine decarboxylase / phosphopantothenate---cysteine ligase: LA20533_02860.
3. (R)-4'-Phosphopantothenoyl-L-cysteine => Pantetheine 4'-phosphate. (R)-4'-Phosphopantothenoyl-L-cysteine <=> Pantetheine 4'-phosphate + CO2 (R03269, EC 4.1.1.36). Catalysed by phosphopantothenoylcysteine decarboxylase / phosphopantothenate---cysteine ligase: LA20533_02860.
4. Pantetheine 4'-phosphate <=> Dephospho-CoA. ATP + Pantetheine 4'-phosphate <=> Diphosphate + Dephospho-CoA (R03035, EC 2.7.7.3). Catalysed by pantetheine-phosphate adenylyltransferase: LA20533_07680.
5. Dephospho-CoA => CoA. ATP + Dephospho-CoA <=> ADP + CoA (R00130, EC 2.7.1.24). Catalysed by dephospho-CoA kinase: LA20533_01055.

Further reactions:
- 2-Dehydropantoate <=> (R)-Pantoate. (R)-Pantoate + NADP+ <=> 2-Dehydropantoate + NADPH + H+ (R02472, EC 1.1.1.169). Catalysed by 2-dehydropantoate 2-reductase: LA20533_02195.
- CoA + Apo-[acyl-carrier protein] => Acyl-carrier protein + Adenosine 3',5'-bisphosphate. CoA + Apo-[acyl-carrier protein] <=> Adenosine 3',5'-bisphosphate + Acyl-carrier protein (R01625, EC 2.7.8.7). Catalysed by holo-[acyl-carrier protein] synthase: LA20533_02600.
- Pantetheine => Pantetheine 4'-phosphate. ATP + Pantetheine <=> ADP + Pantetheine 4'-phosphate (R02971, EC 2.7.1.33). Catalysed by type I pantothenate kinase: LA20533_05510.
- N-((R)-Pantothenoyl)-L-cysteine => (R)-4'-Phosphopantothenoyl-L-cysteine. ATP + N-((R)-Pantothenoyl)-L-cysteine <=> ADP + (R)-4'-Phosphopantothenoyl-L-cysteine (R04391, EC 2.7.1.33). Catalysed by type I pantothenate kinase: LA20533_05510.

Modules complete in this genome:
- Coenzyme A biosynthesis, pantothenate => CoA (M00120)
